Carbohydrate-active enzymes of one genome, by CAZy family (locus or protein name [GenBank protein]).
Glycoside Hydrolases (GH) in 41 proteins; GlycosylTransferases (GT) in 38 proteins; Carbohydrate Esterases (CE) in 3 proteins; Carbohydrate-Binding Modules (CBM) in 4 proteins

GH1
  SC2p1_01330 [CCD32048.1]
  BN69_0480 [CCJ05931.1]
  BN69_1015 [CCJ06466.1]
  BN69_1016 [CCJ06467.1]
  BN69_3479 [CCJ08930.1]
GH2
  BN69_1013 [CCJ06464.1]
GH3
  SC2p1_00810 [CCD31996.1]
  SC2p1_01400 (short fragment) [CCD32055.1]
  SC2p1_01410 (fragment) [CCD32056.1]
  BN69_0060 [CCJ05511.1]
  BN69_1882 [CCJ07333.1]
  BN69_2548 (probable fragment) [CCJ07999.1]
GH13
  BN69_1883 [CCJ07334.1]
GH15
  SC2p1_00770 [CCD31992.1]
  SC2p1_00560 (fragment) [CCD31971.1]
GH17
  BN69_3338 [CCJ08789.1]
GH23
  SC2p1_02310 (Virb1) [CCD32146.1]
  SC2p1_02350 [CCD32150.1]
  BN69_0128 [CCJ05579.1]
  BN69_1078 [CCJ06529.1]
  BN69_3320 [CCJ08771.1]
  BN69_3611 [CCJ09062.1]
  BN69_1850 [CCJ07301.1]
  BN69_3368 [CCJ08819.1]
GH24
  BN69_1665 [CCJ07116.1]
GH25
  BN69_1781 [CCJ07232.1]
GH42
  BN69_1235 [CCJ06686.1]
GH94
  SC2p1_01480 [CCD32063.1]
  BN69_0078 [CCJ05529.1]
GH102
  BN69_2156 [CCJ07607.1]
GH103
  BN69_0957 [CCJ06408.1]
  BN69_2857 [CCJ08308.1]
  BN69_3362 [CCJ08813.1]
  BN69_1229 [CCJ06680.1]
GH144
  SC2p1_01430 [CCD32058.1]
GH186
  BN69_0565 [CCJ06016.1]
  BN69_0701 [CCJ06152.1]
  BN69_1719 [CCJ07170.1]
GT1
  BN69_1430 [CCJ06881.1]
GT2
  BN69_0375 [CCJ05826.1]
  BN69_0614 [CCJ06065.1]
  BN69_0702 [CCJ06153.1]
  BN69_0746 [CCJ06197.1]
  BN69_1219 [CCJ06670.1]
  BN69_1682 [CCJ07133.1]
  BN69_2480 [CCJ07931.1]
  BN69_2375 [CCJ07826.1]
GT4
  BN69_1895 [CCJ07346.1]
  BN69_2012 [CCJ07463.1]
  BN69_2045 [CCJ07496.1]
  BN69_2371 [CCJ07822.1]
  BN69_2376 [CCJ07827.1]
  BN69_2560 [CCJ08011.1]
  BN69_3021 [CCJ08472.1]
  BN69_0566 [CCJ06017.1]
  BN69_0567 [CCJ06018.1]
  BN69_0568 [CCJ06019.1]
  BN69_0692 [CCJ06143.1]
  BN69_0693 [CCJ06144.1]
  BN69_1011 (fragment) [CCJ06462.1]
  BN69_1060 [CCJ06511.1]
  BN69_1776 [CCJ07227.1]
  BN69_2383 [CCJ07834.1]
GT5
  BN69_1967 (GlgA) [CCJ07418.1]
GT19
  BN69_3146 (LpxB) [CCJ08597.1]
GT21
  BN69_0747 [CCJ06198.1]
  BN69_1200 [CCJ06651.1]
GT28
  BN69_0677 (MurG) [CCJ06128.1]
GT30
  BN69_0532 [CCJ05983.1]
GT35
  BN69_1971 (fragment) [CCJ07422.1]
GT41
  BN69_1300 [CCJ06751.1]
GT51
  BN69_0784 [CCJ06235.1]
  BN69_1471 [CCJ06922.1]
  BN69_1977 [CCJ07428.1]
  BN69_1082 [CCJ06533.1]
GT119
  BN69_0678 [CCJ06129.1]
CE4
  BN69_1783 [CCJ07234.1]
CE9
  BN69_2545 [CCJ07996.1]
CE11
  BN69_0668 (fragment) [CCJ06119.1]
CBM48+GH13
  BN69_1970 (GlgB) [CCJ07421.1]
CBM48+GH13+GH77
  BN69_1966 [CCJ07417.1]
CBM50
  BN69_3593 [CCJ09044.1]
  BN69_0071 [CCJ05522.1]

Name of this entry: Methylocystis sp. SC2.